AGORA2 Bradyrhizobium elkanii USDA 76: Drug metabolism
Organism: Bradyrhizobium elkanii USDA 76
8 reactions and 4 genes.

1. Glycerone Phosphate Phosphohydrolase (Fostamatinib), periplasmatic (ALKP_R788epp)
   O2 [periplasm] + R788 (Fostamatinib) [periplasm] → Carbon dioxide [periplasm] + proton [cytosol] + hydrogenphosphate [cytosol] + R406 [periplasm]

2. Chloramphenicol Microbiota nitroreduction (CAP_NR)
   Chloramphenicol + proton + Nicotinamide adenine dinucleotide phosphate - reduced ⇌ Water + Nicotinamide adenine dinucleotide phosphate + Nitrosochloramphenicol  (cytosol)
   Genes: 398525.3.7377.peg

3. Cytochrome Cbb3 oxidase (Ubiquinol), periplasmatic (CCOuqpp)
   4 proton [cytosol] + 0.5 O2 [cytosol] + Ubiquinol-8 [cytosol] → Water [cytosol] + 4 proton [periplasm] + Ubiquinone-8 [cytosol]

4. Clonazepam Microbiota nitroreduction (CZP_NR)
   Clonazepam + 3 proton + 3 Nicotinamide adenine dinucleotide phosphate - reduced ⇌ 7-Aminoclonazepam + 2 Water + 3 Nicotinamide adenine dinucleotide phosphate  (cytosol)
   Genes: 398525.3.7377.peg

5. Cytosine Deaminase (5-Fluorocytosine) (FCSND)
   5-Fluorocytosine + Water + proton → 5-Fluorouracil + Ammonium  (cytosol)
   Genes: 398525.3.3851.peg or 398525.3.8068.peg or 398525.3.8442.peg

6. H+/K+ Gastric/Non-Gastric P-ATPase And ABC ATPase, periplasmatic (HKtpp), EC 3.6.3.10, 3.6.3.12
   ATP [cytosol] + Water [cytosol] + potassium [periplasm] → ADP [cytosol] + proton [periplasm] + potassium [cytosol] + hydrogenphosphate [cytosol]

7. Nitrazepam Microbiota nitroreduction (NZP_NR)
   3 proton + 3 Nicotinamide adenine dinucleotide phosphate - reduced + Nitrazepam, Benzalin, Neozepam ⇌ 7-Amino Nitrozepam + 2 Water + 3 Nicotinamide adenine dinucleotide phosphate  (cytosol)
   Genes: 398525.3.7377.peg

8. NAD(P) transhydrogenase, periplasmatic (THD2pp), EC 1.6.1.1
   2 proton [periplasm] + Nicotinamide adenine dinucleotide - reduced [cytosol] + Nicotinamide adenine dinucleotide phosphate [cytosol] → 2 proton [cytosol] + Nicotinamide adenine dinucleotide [cytosol] + Nicotinamide adenine dinucleotide phosphate - reduced [cytosol]

Genes: 398525.3.7377.peg, 398525.3.3851.peg, 398525.3.8068.peg, 398525.3.8442.peg